MapMan bin: RNA biosynthesis > transcriptional regulation > transcriptional co-regulator (Pirin)
Species: Brassica rapa
Database: MapMan bin assignment (PLAZA 5.0)
Identifier: 15.5.54
Parent bin: RNA biosynthesis > transcriptional regulation

Genes assigned to this bin (7):
BraA06t23515Z BraA09t40597Z BraA07t30101Z BraA05t19347Z BraA04t15955Z BraA03t11611Z BraA09t40593Z
